A KEGG organism pathway
Organism: Varanus komodoensis (Komodo dragon) (Eukaryotes > Animals > Reptiles > Squamata)
Genes are placed on KEGG's reference pathway by orthology. The organism may not use every step.

Reaction sequence 1:
Step 1: L-Glutamate => gamma-L-Glutamyl-L-cysteine. ATP + L-Glutamate + L-Cysteine <=> ADP + Orthophosphate + gamma-L-Glutamyl-L-cysteine (R00894, EC 6.3.2.2). Catalysed by glutamate---cysteine ligase catalytic subunit: GCLC (123019075); glutamate---cysteine ligase regulatory subunit: GCLM (123024513).
Step 2: gamma-L-Glutamyl-L-cysteine => Glutathione. ATP + gamma-L-Glutamyl-L-cysteine + Glycine <=> ADP + Orthophosphate + Glutathione (R00497, EC 6.3.2.3). Catalysed by glutathione synthase: GSS (123031934).

Further reactions:
* gamma-L-Glutamyl-L-cysteine => L-Cysteine + 5-Oxoproline. gamma-L-Glutamyl-L-cysteine <=> 5-Oxoproline + L-Cysteine (R02743, EC 4.3.2.9). Catalysed by gamma-glutamylcyclotransferase: GGCT (123016594).
* 5-Oxoproline => L-Glutamate. ATP + 5-Oxoproline + 2 H2O <=> ADP + Orthophosphate + L-Glutamate (R00251, EC 3.5.2.9). Catalysed by 5-oxoprolinase (ATP-hydrolysing): OPLAH (123035267).
* NADPH + Glutathione disulfide => NADP+ + Glutathione. 2 Glutathione + NADP+ <=> Glutathione disulfide + NADPH + H+ (R00115, EC 1.8.1.7). Catalysed by glutathione reductase (NADPH): GSR (123017509).
* Glutathione => Glutathione disulfide. Hydrogen peroxide + 2 Glutathione <=> Glutathione disulfide + 2 H2O (R00274, EC 1.11.1.9). Catalysed by glutathione peroxidase: GPX7 (123023476), GPX2 (123027401), GPX8 (123031647), GPX1 (123034244), GPX3 (123035819).
* Glutathione => Cys-Gly + L-Glutamate. Glutathione + H2O <=> Cys-Gly + L-Glutamate (R00494, EC 3.4.19.13). Catalysed by gamma-glutamyltranspeptidase / glutathione hydrolase: 123024845, GGT7 (123032017); gamma-glutamyltranspeptidase / glutathione hydrolase / leukotriene-C4 hydrolase: GGT5 (123030354), 123030370.
* Cys-Gly => Glycine + L-Cysteine. Cys-Gly + H2O <=> L-Cysteine + Glycine (R00899, EC 3.4.11.1, 3.4.11.2). Catalysed by aminopeptidase N: ANPEP (123030758); cytosol aminopeptidase: LAP3 (123017257).
* Glutathione + L-Amino acid => (5-L-Glutamyl)-L-amino acid + Cys-Gly. Glutathione + L-Amino acid <=> Cys-Gly + (5-L-Glutamyl)-L-amino acid (R01262, EC 2.3.2.2). Catalysed by gamma-glutamyltranspeptidase / glutathione hydrolase: 123024845, GGT7; gamma-glutamyltranspeptidase / glutathione hydrolase / leukotriene-C4 hydrolase: GGT5, 123030370.
* (5-L-Glutamyl)-L-amino acid <=> 5-Oxoproline + L-Amino acid (R03749, EC 4.3.2.9). Catalysed by gamma-glutamylcyclotransferase: GGCT.
* Glutathione => Glutathione disulfide. Lipid hydroperoxide + 2 Glutathione <=> Lipid + Glutathione disulfide + 2 H2O (R03167, EC 1.11.1.12). Catalysed by phospholipid-hydroperoxide glutathione peroxidase: GPX4 (123036606).
* RX + Glutathione => R-S-Glutathione. RX + Glutathione <=> Halide + R-S-Glutathione (R03522, EC 2.5.1.18). Catalysed by glutathione S-transferase: 123019066, 123019067, GSTA1 (123019068), 123019070, 123019071, 123027402, MGST3 (123028016), 123029909, 123030300, 123030301, 123033972, MGST1 (123036374); glutathione S-transferase kappa 1: GSTK1 (123028062); glutathione S-transferase P: GSTP1 (123019721); glutathione transferase: LANCL1 (123024319).
* R-S-Glutathione => R-S-Cysteinylglycine + L-Glutamate. R-S-Glutathione + H2O <=> R-S-Cysteinylglycine + L-Glutamate (R03916, EC 2.3.2.2). Catalysed by gamma-glutamyltranspeptidase / glutathione hydrolase: 123024845, GGT7; gamma-glutamyltranspeptidase / glutathione hydrolase / leukotriene-C4 hydrolase: GGT5, 123030370.
* R-S-Cysteinylglycine => S-Substituted L-cysteine + Glycine. R-S-Cysteinylglycine + H2O <=> S-Substituted L-cysteine + Glycine (R04951, EC 3.4.11.1, 3.4.11.2). Catalysed by aminopeptidase N: ANPEP; cytosol aminopeptidase: LAP3.
* S-Substituted L-cysteine + Acetyl-CoA => S-Substituted N-acetyl-L-cysteine. Acetyl-CoA + S-Substituted L-cysteine <=> CoA + S-Substituted N-acetyl-L-cysteine (R04950, EC 2.3.1.80). Catalysed by N-acetyltransferase 8: 123022809, 123023014, 123023015.
* Glutathione <=> Cys-Gly + 5-Oxoproline (R11861, EC 4.3.2.7). Catalysed by glutathione-specific gamma-glutamylcyclotransferase: CHAC2 (123022699), CHAC1 (123026706).
* Glutathione => Glutathione disulfide. 2 Glutathione + ROOH <=> Glutathione disulfide + H2O + ROH (R12578, EC 1.11.1.27). Catalysed by peroxiredoxin 6: PRDX6 (123027883).
* Spermidine => Spermine. S-Adenosylmethioninamine + Spermidine <=> 5'-Methylthioadenosine + Spermine (R02869, EC 2.5.1.22). Catalysed by spermine synthase: SMS (123029246).
* Tryparedoxin => Tryparedoxin disulfide. 2'-Deoxyribonucleoside diphosphate + Tryparedoxin disulfide + H2O <=> Ribonucleoside diphosphate + Tryparedoxin (R08363, EC 1.17.4.1). Catalysed by ribonucleoside-diphosphate reductase subunit M1: RRM1 (123017342); ribonucleoside-diphosphate reductase subunit M2: RRM2 (123017693), RRM2B (123019149).
* Trypanothione => Trypanothione disulfide. 2'-Deoxyribonucleoside diphosphate + Trypanothione disulfide + H2O <=> Ribonucleoside diphosphate + Trypanothione (R08364, EC 1.17.4.1). Catalysed by ribonucleoside-diphosphate reductase subunit M1: RRM1; ribonucleoside-diphosphate reductase subunit M2: RRM2, RRM2B.
* NADP+ => NADPH. Isocitrate + NADP+ <=> 2-Oxoglutarate + CO2 + NADPH + H+ (R00267, EC 1.1.1.42). Catalysed by isocitrate dehydrogenase: IDH1 (123024303), IDH2 (123030724).
* NADP+ => NADPH. 6-Phospho-D-gluconate + NADP+ <=> D-Ribulose 5-phosphate + CO2 + NADPH + H+ (R01528, EC 1.1.1.44). Catalysed by 6-phosphogluconate dehydrogenase: PGD (123030981).
* NADP+ => NADPH. beta-D-Glucose 6-phosphate + NADP+ <=> D-Glucono-1,5-lactone 6-phosphate + NADPH + H+ (R02736, EC 1.1.1.363, 1.1.1.49). Catalysed by glucose-6-phosphate 1-dehydrogenase: G6PD (123030051).
* L-Ornithine => Putrescine. L-Ornithine <=> Putrescine + CO2 (R00670, EC 4.1.1.17). Catalysed by ornithine decarboxylase: ODC1 (123017090).
* Putrescine => Spermidine. S-Adenosylmethioninamine + Putrescine <=> 5'-Methylthioadenosine + Spermidine (R01920, EC 2.5.1.16). Catalysed by spermidine synthase: SRM (123031089).
* Cadaverine => Aminopropylcadaverine. S-Adenosylmethioninamine + Cadaverine <=> 5'-Methylthioadenosine + Aminopropylcadaverine (R08359, EC 2.5.1.16). Catalysed by spermidine synthase: SRM.

Name of this pathway: Glutathione metabolism - Varanus komodoensis (Komodo dragon)
KEGG pathway vko00480
Class: Metabolism > Metabolism of other amino acids

Modules complete in this genome:
* Glutathione biosynthesis, glutamate => glutathione (M00118)
